Pathway: Styrene degradation - Paracoccus tegillarcae
KEGG pathway paro00643
Organism: Paracoccus tegillarcae (Prokaryotes > Bacteria > Alphaproteobacteria > Paracoccus)
The steps and any description are KEGG's general ones. This genome's genes are matched to them by orthology.
Class: Metabolism > Xenobiotics biodegradation and metabolism

[Reactions]
- Homogentisate => 4-Maleylacetoacetate. Homogentisate + Oxygen <=> 4-Maleylacetoacetate (R02519, EC 1.13.11.5). Catalysed by homogentisate 1,2-dioxygenase: CUV01_15390.
- 4-Maleylacetoacetate <=> 4-Fumarylacetoacetate (R03181, EC 5.2.1.2). Catalysed by maleylacetoacetate isomerase: maiA (CUV01_15380).
- 4-Fumarylacetoacetate => Fumarate + Acetoacetate. Acetoacetate + Fumarate <=> 4-Fumarylacetoacetate + H2O (R01364, EC 3.7.1.2). Catalysed by fumarylacetoacetase: fahA (CUV01_15395).
- Lactoyl-CoA => (S)-Lactate. Lactoyl-CoA + Acetate <=> (S)-Lactate + Acetyl-CoA (R05508, EC 2.8.3.1). Catalysed by propionate CoA-transferase: CUV01_07770.
- Acrylonitrile => Acrylamide. Acrylamide <=> Acrylonitrile + H2O (R05379, EC 4.2.1.84). Catalysed by nitrile hydratase subunit alpha: nthA (CUV01_02885); nitrile hydratase subunit beta: nthB (CUV01_02880).
- 3-Vinylcatechol => 2-Hydroxy-6-oxoocta-2,4,7-trienoate. 3-Vinylcatechol + Oxygen <=> 2-Hydroxy-6-oxoocta-2,4,7-trienoate (R05404, EC 1.13.11.2). Catalysed by catechol 2,3-dioxygenase: CUV01_15085.
- Phenylacetonitrile => 2-Phenylacetamide. Phenylacetonitrile + H2O <=> 2-Phenylacetamide (R07854, EC 4.2.1.84). Catalysed by nitrile hydratase subunit alpha: nthA; nitrile hydratase subunit beta: nthB.
